Organism: Mus musculus

Inferred computationally, by protein orthology, from the curated human pathway; names of forms and residue numbers follow that pathway's proteins.

Steps (the source gives no order; links and order are inferred where one step's product is used by another):

1. p75NTR and RHOA-GDI interact
Equation: RHOA:GDP:ARHGDIA + NGFR -> RHOA:GDP:ARHGDIA:NGFR
Location: plasma membrane
Where:
  RHOA:GDP:ARHGDIA = complex of Arhgdia, RHOA:GDP
  RHOA:GDP = complex of GDP, Rhoa
  RHOA:GDP:ARHGDIA:NGFR = complex of RHOA:GDP:ARHGDIA, NGFR
Evidence (PubMed): 9195882, 12692556
Next: step 2

2. NGF binding to p75NTR inactivates RHOA
Equation: RHOA:GDP:ARHGDIA:NGFR [plasma membrane] + beta-NGF homodimer [extracellular region] -> RHOA:GDP:ARHGDIA:NGFR:NGF [plasma membrane]
Where:
  beta-NGF homodimer = complex of 2 beta-NGF
  RHOA:GDP:ARHGDIA:NGFR:NGF = complex of RHOA:GDP:ARHGDIA:NGFR, beta-NGF homodimer
Evidence (PubMed): 15128850

Members (4): Arhgdia, Ngf, Ngfr, Rhoa

Name of the pathway: Axonal growth stimulation
Reactome R-MMU-209563; GO: positive regulation of axonogenesis (GO:0050772)

Part of: p75NTR regulates axonogenesis

Evidence (PubMed): 16215275